IMP biosynthesis via salvage pathway in Durio zibethinus

Class: Purine metabolism. Proteins placed by automatic annotation (unreviewed entries).

Sub-pathway: IMP from AMP
Step 1 of 1: AMP deaminase (EC 3.5.4.6). Genes: LOC111294387 (A0A6P5YS77), LOC111296063 (A0A6P5YZ67), LOC111312067 (A0A6P6ASL4), LOC111317806 (A0A6P6BFV0)
  AMP + H2O + H(+) = IMP + NH4(+) [RHEA:14777]

Sub-pathway: IMP from hypoxanthine
Step 1 of 1: hypoxanthine phosphoribosyltransferase (EC 2.4.2.8). Genes: LOC111312200 (A0A6P6ATA2)
  IMP + diphosphate = hypoxanthine + 5-phospho-alpha-D-ribose 1-diphosphate [RHEA:17973]

Not placed at a step:
Other members. Genes: LOC111294387 (A0A6P5YT07), LOC111296063 (A0A6P5YZX3), LOC111312067 (A0A6P6ASF5), LOC111317806 (A0A6P6BFT3)
